Carbapenem biosynthesis - Burkholderia multivorans ATCC 17616 (Tohoku)
KEGG pathway bmj00332
Organism: Burkholderia multivorans ATCC 17616 (Tohoku) (Prokaryotes > Bacteria > Betaproteobacteria > Burkholderia)
The steps and any description are KEGG's general ones. This genome's genes are matched to them by orthology.
Class: Metabolism > Biosynthesis of other secondary metabolites

Carbapenems are broad-spectrum beta-lactam antibiotics, which are often considered as the antibiotics of last resort. A naturally occurring carbapenem, thienamycin, was first discovered in Streptomyces cattleya. This diagram shows how a simple carbapenem, carbapenem-3-carboxylate, is synthesized from malonyl-CoA and pyrroline-5-carboxylate. For structurally complex carbapenems, such as thienamycin, olivanic acid, epi-thienamycin and carbapenems of the OA-6129 group, uncertainty remains about the mechanism and timing for the inversion of the C-5 carbapenam bridgehead, the desaturation of the C-2/C-3 bond and the attachment of the C-2 and C-6 side chains.

Reactions
* L-Glutamate => L-Glutamyl 5-phosphate. ATP + L-Glutamate <=> ADP + L-Glutamyl 5-phosphate (R00239, EC 2.7.2.11). Catalysed by glutamate 5-kinase: proB (BMULJ_00438).
* L-Glutamyl 5-phosphate => L-Glutamate 5-semialdehyde. L-Glutamate 5-semialdehyde + Orthophosphate + NADP+ <=> L-Glutamyl 5-phosphate + NADPH + H+ (R03313, EC 1.2.1.41). Catalysed by glutamate-5-semialdehyde dehydrogenase: proA (BMULJ_00508).

Compounds on the reference map, across all species
CoA; L-Glutamate; Malonyl-CoA; L-Cysteine; L-Proline; Pantetheine; Pantetheine 4'-phosphate; L-Glutamate 5-semialdehyde; L-Glutamyl 5-phosphate; (S)-1-Pyrroline-5-carboxylate; Thienamycin; (5R)-Carbapen-2-em-3-carboxylate; Epithienamycin E; (2S,5S)-trans-Carboxymethylproline; (3S,5S)-Carbapenam-3-carboxylic acid; 8-Dehydroxythienamycin; Northienamycin; OA-6129 B1; OA-6129 B2; N-Acetylthienamycin; Epithienamycin F; OA-6129 A; OA-6129 C; MM 4550; Deacetylepithienamycin F; C20817; C20818; C20819; 2,3-Dihydrothienamycin; C20821; C20822; C20823

Related pathways
* Arginine and proline metabolism
